A KEGG organism pathway
Organism: Apilactobacillus kunkeei (Prokaryotes > Bacteria > Bacilli > Apilactobacillus)
The steps and any description are KEGG's general ones. This genome's genes are matched to them by orthology.

Interactions and regulation (reference wiring, genes placed by orthology)
* Key: -> activation, -| inhibition, => induced expression, =| repressed expression, --- binding, -+- dissociation, ..> indirect effect, -/- lost interaction, ... state change.
* Oxygen -> APS55_02270 [ciaH]
* APS55_02270 [ciaH] -> APS55_02275 [ciaR] (phosphorylation)

Genes
* APS55_02925: hypothetical protein [K09936]
* APS55_02270: histidine kinase [K14982; EC 2.7.13.3]
* APS55_02275: two-component system response regulator [K14983]
* APS55_03825: peptide ABC transporter substrate-binding protein [K15580]
* APS55_03630: hypothetical protein [K15580]
* APS55_03635: hypothetical protein [K15580]
* APS55_02670: hypothetical protein [K15580]
* APS55_04610: peptide ABC transporter substrate-binding protein [K15580]
* APS55_04615: peptide ABC transporter permease [K15581]
* APS55_04620: peptide ABC transporter permease [K15582]
* APS55_04625: peptide ABC transporter ATP-binding protein [K15583]
* APS55_04630: peptide ABC transporter substrate-binding protein [K10823]
* APS55_04165: peptide ABC transporter substrate-binding protein [K02035]
* APS55_04155: peptide ABC transporter permease [K02033]
* APS55_04160: peptide ABC transporter permease [K02034]
* APS55_04145: dipeptide/oligopeptide/nickel ABC transporter ATP-binding protein [K02031]
* APS55_02770: hypothetical protein [K03217]
* APS55_06285: OxaA precursor [K03217]
* APS55_00995: preprotein translocase subunit SecE [K03073]
* APS55_00725: preprotein translocase subunit SecG [K03075]
* APS55_04965: preprotein translocase subunit SecY [K03076]
* APS55_07400: preprotein translocase subunit YajC [K03210]
* APS55_00830: preprotein translocase subunit SecA [K03070; EC 7.4.2.8]
* APS55_06575: signal recognition particle-docking protein FtsY [K03110]
* APS55_06585: signal recognition particle [K03106; EC 3.6.5.4]
* APS55_04440: lantibiotic ABC transporter ATP-binding protein [K20490]
* APS55_04445: hypothetical protein [K20491]
* APS55_04450: hypothetical protein [K20492]

This pathway is Quorum sensing - Apilactobacillus kunkeei.
KEGG pathway lku02024
Class: Cellular Processes > Cellular community - prokaryotes
